MapMan bin: Protein biosynthesis > translation initiation > Pre-Initiation Complex (PIC) module > eIF1 PIC assembly factor activity
Species: Gossypium hirsutum
Database: MapMan bin assignment (PLAZA 5.0)
Identifier: 17.4.1.1
Parent bin: Protein biosynthesis > translation initiation > Pre-Initiation Complex (PIC) module
Child terms with annotated genes: Protein biosynthesis > translation initiation > Pre-Initiation Complex (PIC) module > eIF1 PIC assembly factor activity > assembly factor (eIF1) (18); Protein biosynthesis > translation initiation > Pre-Initiation Complex (PIC) module > eIF1 PIC assembly factor activity > assembly factor (eIF1A) (10)

Protein biosynthesis > translation initiation > Pre-Initiation Complex (PIC) module > eIF1 PIC assembly factor activity > assembly factor (eIF1) (18):
- Gohir.D11G290500
- Gohir.A13G140800
- Gohir.D01G062900
- Gohir.D05G365600
- Gohir.A01G075600
- Gohir.A11G280100
- Gohir.D11G290400
- Gohir.A11G280201
- Gohir.A13G137800
- Gohir.D13G142600
- Gohir.D01G062600
- Gohir.A04G021000
- Gohir.D01G067000
- Gohir.D05G365700
- Gohir.A01G079800
- Gohir.D13G145600
- Gohir.A01G075300
- Gohir.A04G021200

Protein biosynthesis > translation initiation > Pre-Initiation Complex (PIC) module > eIF1 PIC assembly factor activity > assembly factor (eIF1A) (10):
- Gohir.A07G188600
- Gohir.A08G050100
- Gohir.A08G126400
- Gohir.A11G151500
- Gohir.A12G110400
- Gohir.D07G195200
- Gohir.D08G060000
- Gohir.D08G147900
- Gohir.D11G158500
- Gohir.D12G113400
